Histidine metabolism - Lacticaseibacillus parahuelsenbergensis
KEGG pathway lpah00340
Organism: Lacticaseibacillus parahuelsenbergensis (Prokaryotes > Bacteria > Bacilli > Lacticaseibacillus)
Genes are placed on KEGG's reference pathway by orthology. The organism may not use every step.
Only part of this genome's gene assignments is listed here.
Class: Metabolism > Amino acid metabolism

Histidine biosynthesis, PRPP => histidine (module M00026, complete in this genome)
Step 1: 5-Phospho-alpha-D-ribose 1-diphosphate <=> 1-(5-Phospho-D-ribosyl)-ATP. 1-(5-Phospho-D-ribosyl)-ATP + Diphosphate <=> ATP + 5-Phospho-alpha-D-ribose 1-diphosphate (R01071, EC 2.4.2.17). Catalysed by ATP phosphoribosyltransferase: hisG (LACPH_001335).
Step 2: 1-(5-Phospho-D-ribosyl)-ATP => Phosphoribosyl-AMP. 1-(5-Phospho-D-ribosyl)-ATP + H2O <=> Phosphoribosyl-AMP + Diphosphate (R04035, EC 3.6.1.31). Catalysed by phosphoribosyl-ATP pyrophosphohydrolase: hisE (LACPH_001328).
Step 3: Phosphoribosyl-AMP => 5-(5-Phospho-D-ribosylaminoformimino)-1-(5-phosphoribosyl)-imidazole-4-carboxamide. Phosphoribosyl-AMP + H2O <=> 5-(5-Phospho-D-ribosylaminoformimino)-1-(5-phosphoribosyl)-imidazole-4-carboxamide (R04037, EC 3.5.4.19). Catalysed by phosphoribosyl-AMP cyclohydrolase: hisI (LACPH_001329).
Step 4: 5-(5-Phospho-D-ribosylaminoformimino)-1-(5-phosphoribosyl)-imidazole-4-carboxamide <=> N-(5'-Phospho-D-1'-ribulosylformimino)-5-amino-1-(5''-phospho-D-ribosyl)-4-imidazolecarboxamide (R04640, EC 5.3.1.16). Catalysed by phosphoribosylformimino-5-aminoimidazole carboxamide ribotide isomerase: hisA (LACPH_001331).
Step 5: N-(5'-Phospho-D-1'-ribulosylformimino)-5-amino-1-(5''-phospho-D-ribosyl)-4-imidazolecarboxamide => D-erythro-1-(Imidazol-4-yl)glycerol 3-phosphate. N-(5'-Phospho-D-1'-ribulosylformimino)-5-amino-1-(5''-phospho-D-ribosyl)-4-imidazolecarboxamide + L-Glutamine <=> D-erythro-1-(Imidazol-4-yl)glycerol 3-phosphate + 1-(5'-Phosphoribosyl)-5-amino-4-imidazolecarboxamide + L-Glutamate (R04558, EC 4.3.2.10). Catalysed by imidazole glycerol-phosphate synthase subunit HisF: hisF (LACPH_001330); imidazole glycerol-phosphate synthase subunit HisH: hisH (LACPH_001332).
Step 6: D-erythro-1-(Imidazol-4-yl)glycerol 3-phosphate => 3-(Imidazol-4-yl)-2-oxopropyl phosphate. D-erythro-1-(Imidazol-4-yl)glycerol 3-phosphate <=> 3-(Imidazol-4-yl)-2-oxopropyl phosphate + H2O (R03457, EC 4.2.1.19). Catalysed by imidazoleglycerol-phosphate dehydratase: hisB (LACPH_001333).
Step 7: 3-(Imidazol-4-yl)-2-oxopropyl phosphate <=> L-Histidinol phosphate. L-Histidinol phosphate + 2-Oxoglutarate <=> 3-(Imidazol-4-yl)-2-oxopropyl phosphate + L-Glutamate (R03243, EC 2.6.1.9). Catalysed by histidinol-phosphate aminotransferase: hisC (LACPH_001327), hisC (LACPH_001337).
Step 8: L-Histidinol phosphate => L-Histidinol. L-Histidinol phosphate + H2O <=> L-Histidinol + Orthophosphate (R03013, EC 3.1.3.15). Catalysed by histidinol-phosphatase (PHP family): LACPH_001127.
Step 9: L-Histidinol => L-Histidinal. L-Histidinol + NAD+ <=> L-Histidinal + NADH + H+ (R03012, EC 1.1.1.23). Catalysed by histidinol dehydrogenase: hisD (LACPH_001334).
Step 10: L-Histidinal => L-Histidine. L-Histidinal + H2O + NAD+ <=> L-Histidine + NADH + H+ (R01163, EC 1.1.1.23). Catalysed by histidinol dehydrogenase: hisD.

Further reactions
L-Glutamate + L-Cysteine => gamma-L-Glutamyl-L-cysteine. ATP + L-Glutamate + L-Cysteine <=> ADP + Orthophosphate + gamma-L-Glutamyl-L-cysteine (R00894, EC 6.3.2.2). Catalysed by glutamate---cysteine ligase: LACPH_001117.

Modules complete in this genome
Histidine biosynthesis, PRPP => histidine (M00026)
